RNA biosynthesis > transcriptional regulation > C2C2 transcription factor superfamily > transcription factor (BBX-CO)
Citrus clementina, MapMan bin assignment (PLAZA 5.0)

Identifier: 15.5.1.2
Parent bin: RNA biosynthesis > transcriptional regulation > C2C2 transcription factor superfamily

Genes assigned to this bin (14):
LOC18053163, LOC18050658, LOC18053964, LOC18056113, LOC18054611, LOC18045177, LOC18052349, LOC18046216, LOC18053418, LOC18050165, LOC18052757, LOC18051723, LOC18039148, LOC18035142
